Organism: Manihot esculenta
Source: MapMan bin assignment (MapMan store resource 540)

Genes assigned to this bin (1):
- LOC110624830 (serine protease SPPA, chloroplastic)

MapMan bin: Protein homeostasis > proteolysis > serine-type peptidase activities > S49-class plastidial protease (SppA)
Identifier: 19.4.2.5
Parent bin: Protein homeostasis > proteolysis > serine-type peptidase activities
